Organism: Tripterygium wilfordii
Source: MapMan bin assignment (PLAZA 5.0)

Genes assigned to this bin (1):
- TWI15G1037

MapMan bin: Coenzyme metabolism > tetrahydrofolate metabolism > tetrahydrofolate (THF) interconversions > 5,10-methylene-THF reductase
Identifier: 7.5.7.4
Parent bin: Coenzyme metabolism > tetrahydrofolate metabolism > tetrahydrofolate (THF) interconversions
